A KEGG organism pathway
Organism: Pseudonocardia sp. EC080619-01 (Prokaryotes > Bacteria > Actinomycetota > Pseudonocardia)
Derived from the reference map by orthology, which does not show that the pathway is active here.

## Genes
  AD017_06135: D-alanine--D-alanine ligase [K01921; EC 6.3.2.4]
  AD017_13420: D-alanine--D-alanine ligase [K01921; EC 6.3.2.4]
  AD017_17500: alanine racemase [K01775; EC 5.1.1.1]
  AD017_02810: UDP-N-acetylmuramoyl-tripeptide--D-alanyl-D-alanine ligase [K01929; EC 6.3.2.10]
  AD017_02805: phospho-N-acetylmuramoyl-pentapeptide-transferase [K01000; EC 2.7.8.13]
  AD017_02790: UDP-diphospho-muramoylpentapeptide beta-N-acetylglucosaminyltransferase [K02563; EC 2.4.1.227]

Name of this pathway: Vancomycin resistance - Pseudonocardia sp. EC080619-01
KEGG pathway pecq01502
Class: Human Diseases > Drug resistance: antimicrobial

Vancomycin (VCM) is a glycopeptide antibiotic agent that inhibits the synthesis of peptidolgycan in the production of bacterial cell walls. It is active in most Gram-positive bacteria and acts by binding to the D-Ala-D-Ala C-terminus of pentapeptide, thus blocking the addition of subunits to the peptidoglycan backbone. The resistance to VCM was first described among enterococci in the late 1980s in Europe. Subsequently, vancomycin-resistant enteococci (VRE) have been observed in many countries. The genes encoding resistance are carried on plasmids that can tranfer themselves from cell to cell and on tranponsons that can jump from plamids to the chromosome. Up to now, at least six resistance operon types are characterized, namely VanA, VanB, VanC, VanD, VanE and VanG. The VanA and VanB operons are detected on plasmids or in the chromosome, whereas the rest are found in the chromosome. In addition, Streptomyces, which is non-pathogenic, non-glycopeptide-producing actinomycete, also shows high-level resistance to VCM. In Streptomyces, novel genes (vanK and vanJ) are characterized with no counterparts found in the resistance clusters of pathogenic bacteria. The expression of vancomycin resistance pathway is induced by the VanS-VanR two component system, and D-Ala-D-Lac or D-Ala-D-Ser dipsipeptides are formed in place of D-Ala-D-Ala dipeptide. Thus, VCM cannot bind to pentadepsipeptide[D-Lac] or pentadepsipeptide[D-Ser]. The D-Ala-D-Lac variation shows high levels of resistance to VCM, especially in VanA type, wheras the D-Ala-D-Ser variation shows low levels of resistance. The modified pepidoglycan can interact with cross-linking enzymes (PBPs), thus cell wall is successfully formed.
